Organism: Oropetium thomaeum
Source: MapMan bin assignment (PLAZA 5.0)

Genes assigned to this bin (3):
- Ot_Chr5_g02990
- Ot_Chr4_g01284
- Ot_Chr7_g10226

MapMan bin: Protein biosynthesis > ribosome biogenesis > large ribosomal subunit (LSU) > LSU proteome > component RPL18
Identifier: 17.1.2.1.18
Parent bin: Protein biosynthesis > ribosome biogenesis > large ribosomal subunit (LSU) > LSU proteome
